Nitrogen metabolism in Trabulsiella odontotermitis TbO2 3
Subsystem of EMBL GEMs Trabulsiella odontotermitis TbO2 3, a genome-scale metabolic model of Trabulsiella odontotermitis TbO2 3. It holds 12 reactions and 18 genes.
The model file names no subsystems; reactions are grouped by the subsystem or pathway that their identifiers have in BiGG, VMH, KEGG or MetaCyc, so a group may be only a fragment of its pathway.

1. 4-(2-Aminoethyl)-1,2-benzenediol:oxygen oxidoreductase(deaminating)(flavin-containing), EC 1.4.99.4
   Dopamine + H2O + O2 -> 3,4-Dihydroxyphenylacetaldehyde + Hydrogen peroxide + Ammonium  (periplasm)
   Genes: WP_054180038.1

2. Carbamate kinase, EC 2.7.2.2
   ATP + CO2 + Ammonium <-> ADP + Carbamoyl phosphate + 2 H+  (cytosol)
   Genes: WP_054177470.1 or WP_054177705.1 or WP_054178924.1 or WP_081005582.1

3. Cyanate aminohydrolase, EC 4.2.1.104
   Cyanate + 3 H+ + Bicarbonate -> 2 CO2 + Ammonium  (cytosol)
   Genes: WP_054179501.1

4. NADH:flavorubredoxin oxidoreductase, EC 1.7.1.14
   H+ + NADH + 2 Nitric oxide -> H2O + Nitrous oxide + NAD+  (cytosol)
   Genes: WP_054177663.1 and WP_054177664.1

5. Nitrate reductase (Ubiquinol-8)
   Ubiquinol-8 [cytosol] + Nitrate [periplasm] -> Ubiquinone-8 [cytosol] + H2O [periplasm] + Nitrite [periplasm]
   Genes: WP_038156818.1 and WP_054179506.1 and WP_054179507.1 and WP_054179508.1 and WP_054179509.1

6. Nitrite Reductase (Ubiquinole-8, periplasm)
   3 Ubiquinol-8 [cytosol] + 2 H+ [periplasm] + Nitrite [periplasm] -> 3 Ubiquinone-8 [cytosol] + 2 H2O [periplasm] + Ammonium [periplasm]
   Genes: WP_054179517.1 and WP_054179518.1 and WP_054179519.1 and WP_054179520.1

7. Nitrite Reductase (Menaquinole-8, periplasm)
   3 Menaquinol 8 [cytosol] + 2 H+ [periplasm] + Nitrite [periplasm] -> 3 Menaquinone 8 [cytosol] + 2 H2O [periplasm] + Ammonium [periplasm]
   Genes: WP_054179517.1 and WP_054179518.1 and WP_054179519.1 and WP_054179520.1

8. Nitrate reductase (Menaquinol-8) (periplasm), EC 1.7.99.4
   Menaquinol 8 [cytosol] + Nitrate [periplasm] -> Menaquinone 8 [cytosol] + H2O [periplasm] + Nitrite [periplasm]
   Genes: WP_038156818.1 and WP_054179506.1 and WP_054179509.1

9. Nitric oxide dioxygenase, EC 1.14.12.17
   NADH + 2 Nitric oxide + 2 O2 -> H+ + NAD+ + 2 Nitrate  (cytosol)
   Genes: WP_054179395.1

10. Nitric oxide dioxygenase, EC 1.14.12.17
   NADPH + 2 Nitric oxide + 2 O2 -> H+ + NADP+ + 2 Nitrate  (cytosol)
   Genes: WP_054179395.1

11. Phenethylamine oxidase, EC 1.4.3.6
   H2O + O2 + Phenethylamine -> Hydrogen peroxide + Ammonium + Phenylacetaldehyde  (periplasm)
   Genes: WP_054180038.1

12. Tyramine:oxygen oxidoreductase(deaminating)(flavin-containing) (periplasm), EC 1.4.99.4
   H2O + O2 + Tyramine -> 4-Hydroxyphenylacetaldehyde + Hydrogen peroxide + Ammonium  (periplasm)
   Genes: WP_054180038.1

Genes: WP_054180038.1, WP_054177470.1, WP_054177705.1, WP_054178924.1, WP_081005582.1, WP_054179501.1, WP_054177663.1, WP_054177664.1, WP_038156818.1, WP_054179506.1, WP_054179507.1, WP_054179508.1, WP_054179509.1, WP_054179395.1, WP_054179517.1, WP_054179518.1, WP_054179519.1, WP_054179520.1